Organism: Malus domestica

Inferred computationally, by protein orthology, from the curated rice pathway; names of forms and residue numbers follow that pathway's proteins.

Steps:

(1) sucrose+sucrose->1-kestotriose+beta-D-glucose
2 Suc → 1-kestotriose + beta-D-glucose
Takes place in: cytosol
Catalysed by: Homologues of glycosyl hydrolases (LOC_OS02G01590.1), sucrose 1F-fructosyltransferase activity (EC 2.4.1.99)
Where:
  Suc = sucrose
  1-kestotriose = 1-kestose
  beta-D-glucose = D-glucopyranose
  Homologues of glycosyl hydrolases (LOC_OS02G01590.1) = any of LOC103437136, LOC103439640, MD11G0137400

Genes (3): LOC103437136, LOC103439640, MD11G0137400

Pathway: Fructan biosynthesis
Plant Reactome R-MDO-1119360; GO: fructan biosynthetic process (GO:0010146)

Part of: Carbohydrate metabolism